MapMan bin: Cell cycle organisation > cell cycle control > cyclin-dependent regulation > cyclin activities > cyclin (CYCJ)
Species: Zea mays
Database: MapMan bin assignment (PLAZA 5.0)
Identifier: 13.1.1.1.6
Parent bin: Cell cycle organisation > cell cycle control > cyclin-dependent regulation > cyclin activities

Genes assigned to this bin (1):
- LOC103633314 (cyclin-J18-like)
